Integrated stress response (ISR) signaling pathway - Parapusillimonas sp. JC17
KEGG pathway pajc04156
Organism: Parapusillimonas sp. JC17 (Prokaryotes > Bacteria > Betaproteobacteria > Parapusillimonas)
Genes are placed on KEGG's reference pathway by orthology. The organism may not use every step.
Only part of this genome's gene assignments is listed here.
Class: Cellular Processes > Cell growth and death

## Genes
- dnaK (ACSBPU_16050): molecular chaperone DnaK [K04043]
- groL (ACSBPU_04720): chaperonin GroEL [K04077; EC 5.6.1.7]
